MapMan bin: Cytoskeleton organisation > microfilament network > actin polymerisation > SCAR/WAVE ARP2/3-activating complex > component SCAR
Species: Lupinus albus
Database: MapMan bin assignment (PLAZA 5.0)
Identifier: 20.2.2.2.4
Parent bin: Cytoskeleton organisation > microfilament network > actin polymerisation > SCAR/WAVE ARP2/3-activating complex

Genes assigned to this bin (5):
- Lalb_Chr05g0229341
- Lalb_Chr07g0186451
- Lalb_Chr07g0190841
- Lalb_Chr12g0205161
- Lalb_Chr12g0207451
